Oxidative phosphorylation in Pseudocercospora eumusae

Class: Energy metabolism. Proteins placed by automatic annotation (unreviewed entries).

Other members. Genes: AC578_6318 (A0A139H218), AC578_27 (A0A139H471), AC578_7260 (A0A139HX78)
